One subsystem of EMBL GEMs Legionella feeleii WO 44C, a genome-scale metabolic model of Legionella feeleii WO 44C: 24 reactions and 2 genes.
The model file names no subsystems; reactions are grouped by the subsystem or pathway that their identifiers have in BiGG, VMH, KEGG or MetaCyc, so a group may be only a fragment of its pathway.

1. 3 Hydroxyacyl ACPCoA Transacylase
   (R)-3-Hydroxydecanoyl-[acyl-carrier protein] + Coenzyme A <=> Acyl carrier protein + (R)-Hydroxydecanoyl-CoA  (cytosol)

2. 3 Hydroxyacyl ACPCoA Transacylase
   (R)-3-Hydroxydodecanoyl-[acyl-carrier protein] + Coenzyme A <=> Acyl carrier protein + (R)-3-Hydroxydodecanoyl-CoA  (cytosol)

3. 3 Hydroxyacyl ACPCoA Transacylase
   (R)-3-Hydroxytetradecanoyl-[acyl-carrier protein] + Coenzyme A <=> Acyl carrier protein + (R)-3-hydroxytetradecanoyl-coa  (cytosol)

4. 3 Hydroxyacyl ACPCoA Transacylase
   (R)-3-Hydroxyhexanoyl-[acyl-carrier protein] + Coenzyme A <=> Acyl carrier protein + (R)-Hydroxyhexanoyl-CoA  (cytosol)

5. 3 Hydroxyacyl ACPCoA Transacylase
   (R)-3-Hydroxyoctanoyl-[acyl-carrier protein] + Coenzyme A <=> Acyl carrier protein + (R)-Hydroxyoctanoyl-CoA  (cytosol)

6. PHAPC80
   (R)-Hydroxyoctanoyl-CoA + Medium-chain length Polyhydroxyalkanoate growing. => Coenzyme A + C8:0-Medium-chain length Polyhydroxyalkanoate.  (cytosol)
   Genes: WP_058443809.1

7. DPHAPC80
   Coenzyme A + C8:0-Medium-chain length Polyhydroxyalkanoate. => (R)-Hydroxyoctanoyl-CoA + Medium-chain length Polyhydroxyalkanoate growing.  (cytosol)

8. 3R  3 Hydroxyacyl CoANADP oxidoreductase, EC 1.1.1.36
   3-Oxooctanoyl-CoA + H+ + Nicotinamide adenine dinucleotide phosphate - reduced <=> Nicotinamide adenine dinucleotide phosphate + (R)-Hydroxyoctanoyl-CoA  (cytosol)
   Genes: WP_058444010.1

9. PHAPC100
   (R)-Hydroxydecanoyl-CoA + Medium-chain length Polyhydroxyalkanoate growing. => Coenzyme A + C10:0-Medium-chain length Polyhydroxyalkanoate.  (cytosol)
   Genes: WP_058443809.1

10. DPHAPC100
   Coenzyme A + C10:0-Medium-chain length Polyhydroxyalkanoate. => (R)-Hydroxydecanoyl-CoA + Medium-chain length Polyhydroxyalkanoate growing.  (cytosol)

11. 3R  3 Hydroxyacyl CoANADP oxidoreductase, EC 1.1.1.36
   3-Oxodecanoyl-CoA + H+ + Nicotinamide adenine dinucleotide phosphate - reduced <=> Nicotinamide adenine dinucleotide phosphate + (R)-Hydroxydecanoyl-CoA  (cytosol)
   Genes: WP_058444010.1

12. PHAPC120
   (R)-3-Hydroxydodecanoyl-CoA + Medium-chain length Polyhydroxyalkanoate growing. => Coenzyme A + C12:0-Medium-chain length Polyhydroxyalkanoate.  (cytosol)
   Genes: WP_058443809.1

13. DPHAPC120
   Coenzyme A + C12:0-Medium-chain length Polyhydroxyalkanoate. => (R)-3-Hydroxydodecanoyl-CoA + Medium-chain length Polyhydroxyalkanoate growing.  (cytosol)

14. R  Hydroxyacyl CoANADP oxidoreductase
   3-Oxododecanoyl-CoA + H+ + Nicotinamide adenine dinucleotide phosphate - reduced <=> Nicotinamide adenine dinucleotide phosphate + (R)-3-Hydroxydodecanoyl-CoA  (cytosol)
   Genes: WP_058444010.1

15. PHAPC121
   (R)-Hydroxydodecanoyl-5-en-CoA + Medium-chain length Polyhydroxyalkanoate growing. => Coenzyme A + C12:1-Medium-chain length Polyhydroxyalkanoate.  (cytosol)
   Genes: WP_058443809.1

16. DPHAPC121
   Coenzyme A + C12:1-Medium-chain length Polyhydroxyalkanoate. => (R)-Hydroxydodecanoyl-5-en-CoA + Medium-chain length Polyhydroxyalkanoate growing.  (cytosol)

17. PHAPC140
   (R)-3-hydroxytetradecanoyl-coa + Medium-chain length Polyhydroxyalkanoate growing. => Coenzyme A + C14:0-Medium-chain length Polyhydroxyalkanoate.  (cytosol)
   Genes: WP_058443809.1

18. DPHAPC140
   Coenzyme A + C14:0-Medium-chain length Polyhydroxyalkanoate. => (R)-3-hydroxytetradecanoyl-coa + Medium-chain length Polyhydroxyalkanoate growing.  (cytosol)

19. 3R  3 Hydroxyacyl CoANADP oxidoreductase, EC 1.1.1.36
   3-Oxotetradecanoyl-CoA + H+ + Nicotinamide adenine dinucleotide phosphate - reduced <=> Nicotinamide adenine dinucleotide phosphate + (R)-3-hydroxytetradecanoyl-coa  (cytosol)
   Genes: WP_058444010.1

20. PHAPC141
   (R)-3-hydroxy-cis-myristol-7-eoyl-CoA + Medium-chain length Polyhydroxyalkanoate growing. => Coenzyme A + C14:1-Medium-chain length Polyhydroxyalkanoate.  (cytosol)
   Genes: WP_058443809.1

21. DPHAPC141
   Coenzyme A + C14:1-Medium-chain length Polyhydroxyalkanoate. => (R)-3-hydroxy-cis-myristol-7-eoyl-CoA + Medium-chain length Polyhydroxyalkanoate growing.  (cytosol)

22. PHAPC60
   (R)-Hydroxyhexanoyl-CoA + Medium-chain length Polyhydroxyalkanoate growing. => Coenzyme A + C6:0-Medium-chain length Polyhydroxyalkanoate  (cytosol)
   Genes: WP_058443809.1

23. DPHAPC60
   Coenzyme A + C6:0-Medium-chain length Polyhydroxyalkanoate => (R)-Hydroxyhexanoyl-CoA + Medium-chain length Polyhydroxyalkanoate growing.  (cytosol)

24. 3R  3 Hydroxyacyl CoANADP oxidoreductase, EC 1.1.1.36
   3-Oxohexanoyl-CoA + H+ + Nicotinamide adenine dinucleotide phosphate - reduced <=> Nicotinamide adenine dinucleotide phosphate + (R)-Hydroxyhexanoyl-CoA  (cytosol)
   Genes: WP_058444010.1

Subsystem: PHAs Metabolism